Dimethylallyl diphosphate biosynthesis in Tachuris rubrigastra

Class: Isoprenoid biosynthesis. Proteins placed by automatic annotation (unreviewed entries).

Sub-pathway: dimethylallyl diphosphate from isopentenyl diphosphate
Step 1 of 1: isopentenyl-diphosphate Delta-isomerase (EC 5.3.3.2). Genes: Idi1 (TACRUB_R11992, A0A7K4W6V2)
  isopentenyl diphosphate = dimethylallyl diphosphate [RHEA:23284]
